plastoquinol-9 biosynthesis I

Organism: Brassica rapa FPsc
Source: Brapa_fpscCyc enzyme list, placed on PMN pathways by enzyme name (computationally predicted pathway/genome database)

Identifier: PWY-1581
Synonyms: plastoquinone biosynthesis I; plastoquinone-9 biosynthesis I; plastoquinol biosynthesis I
Pathway class: Plastoquinol Biosynthesis
Part of: superpathway of plastoquinol biosynthesis
Evidence in the reference record: computational, experimental
References: PMID 11959123, 20400515

Summary (from the reference record of this pathway):
Plastoquinone, like ubiquinone, is a benzoquinone electron carrier. Plastoquinone is a member of the photosynthetic electron transport chain and is also a cofactor involved in the desaturation of phytoene in the synthesis of carotenoid, a photosynthetic pigment. It is found in higher plants, cyanobacteria and red, brown and green algae. Plastoquinone was isolated originally in in 1946 from alfalfa, but was not identified at the time. It was rediscovered in 1959 and its structure described in the same year (see [PMID 7022156]). The pathway for the biosynthesis of plastoquinone in plants starts with 3-(4-hydroxyphenyl)pyruvate, which is converted to homogentisate. homogentisate is a branching point in the formation of plastoquinones and tocopherols. The committed step in plastoquinone biosynthesis is condensation of homogentisate and all-trans-nonaprenyl diphosphate, which is catalyzed by homogentisate solanyltransferase. A different enzyme (homogentisate phytyltransferase) catalyzes the condensation of homogentisate with phytyl diphosphate, the committed step for biosynthesis of tocopherols (see vitamin E biosynthesis (tocopherols)). There is some indication that the pathway for plastoquinone biosynthesis in cyanobacteria may be different than that of plants. Inactivation of the cyanobacterial MONOMER-13901, which catalyzes the conversion of 3-(4-hydroxyphenyl)pyruvate to homogentisate, while abolishing tocopherol biosynthesis, had no effect on the synthesis of plastoquinone [PMID 12123828]. This finding suggests that plastoquinone may be synthesized in cyanobacteria by a different pathway. However, such an alternative pathway has not been described.

Reaction steps:
1. 3-(4-hydroxyphenyl)pyruvate + dioxygen => CO2 + homogentisate (EC 1.13.11.27; 4-HYDROXYPHENYLPYRUVATE-DIOXYGENASE-RXN)
   enzyme: 4-hydroxyphenylpyruvate dioxygenase, encoded by Brara.I05404, Brara.J00452
2. all-trans-nonaprenyl diphosphate + homogentisate + H+ => 2-methyl-6-all-trans-nonaprenyl-1,4-benzoquinol + CO2 + diphosphate (EC 2.5.1.117; RXN-2761)
   enzyme: homogentisate solanyltransferase, encoded by Brara.C03393, Brara.E02891, Brara.E02890
3. S-adenosyl-L-methionine + 2-methyl-6-all-trans-nonaprenyl-1,4-benzoquinol => plastoquinol-9 + S-adenosyl-L-homocysteine + H+ (EC 2.1.1.295; RXN-2762)
   enzyme: 2-methyl-6-solanyl-1,4-benzoquinone methyltransferase, encoded by Brara.G01997

Genes (6): Brara.I05404, Brara.J00452, Brara.C03393, Brara.E02891, Brara.E02890, Brara.G01997
